Exchange and demand reactions in Actinokineospora bangkokensis 44EHW
Subsystem of EMBL GEMs Actinokineospora bangkokensis 44EHW, a genome-scale metabolic model of Actinokineospora bangkokensis 44EHW. It holds 162 reactions.

Boundary reactions, extracellular space, both ways: (S)-Propane-1,2-diol; D-Glucose; H2O; 2-Dehydro-D-gluconate; H+; 2-Phosphoglycolate; 3'-AMP; 3'-cmp; 3'-GMP; 3-Oxoadipate; 3'-UMP; 4-Hydroxybenzaldehyde; 4-Hydroxy-L-threonine; Chloride; Dextrin; Starch; L Arabinitol; Acetaldehyde; Choline; N-Acetylneuraminate; Phosphate; R Acetoin; Acetyl-cystine-bimane; Adenosine; Inosine; Ammonium; Acetamide; 2-Oxoglutarate; L-Malate; D-Alanyl-D-alanine; L-Asparagine; L-Cysteine; D-Alanine; L-Glutamine; L-Threonine; L-Arginine; Allantoin; AMP; Cys-Gly; Maltose; N-Acetyl-D-glucosamine(anhydrous)N-Acetylmuramic acid; D Arabinose; Fe3+; L-Lysine; Ornithine; L-Aspartate; Arsenite; Arsenate; Potassium; L-Proline; Cellobiose; Bimane; Butanesulfonate; Butanesulfonate; Benzaldehyde; Benzoate; Calcium; 1,5-Diaminopentane; Citrate; Magnesium; Mn2+; Co2+; Zinc; Succinate; CMP; CO2; Cytosine; Cu2+; O2; L-Glutamate; Diacetyl; Deoxyadenosine; DAMP; Decanoate (n-C10:0); DCMP; Deoxycytidine; DGMP; Deoxyguanosine; D-Lactate; Deoxyribose; DTMP; 1-deoxy-D-xylulose; Ethanesulfonate; Ethanesulfonate; Fe2+; Enterochelin; Fumarate; Sn-Glycero-3-phosphoethanolamine; D-Galactose; Galactitol; Reduced glutathione; D-Glucuronate; Beta-1,3/1,4-glucan (Barley, n=6, Glc beta1->3,4 Glc); Beta-1,3/1,4-glucan (Barley, n=4, Glc beta1->3,4 Glc); Glycine betaine; Glycerol; GMP; Guanosine; Guanine; Hydrogen sulfide; 3-hydroxycinnamic acid; Protoheme; Hexanesulfonate; L-Histidine; 4-Hydroxyphenylacetate; 3-(3-hydroxy-phenyl)propionate; Hypoxanthine; Taurine; Isobutyrate; L-Isoleucine; IMP; Myo-Inositol; Isethionic acid; Isethionate; Lactose; L-Lactate; Laminaribiose; Laminarin (n=30 repeat units, beta -1,3 glc); Maltoheptaose; L-Methionine; Methanesulfonate; NMN; Nitrite; UMP; Nitrate; Nitric oxide; Oxaloacetate; Undecaprenyl diphosphate galactose-rhamnose-mannose-abequose-acetyl; Octanoate (n-C8:0); Phenylacetic acid; Phthiocerol dimycocerosate A (Mtb); (R)-Pantothenate; L-Prolinylglycine; Pyruvate; Sulfate; Urate; L-Valine; Spermidine; Urea; D-Ribose; Salmochelin-S4; D-Sorbitol; Shikimate; Sulfur; Sucrose; Sulfoacetate; D-tartrate; Tetrathionate; Trehalose; Thiosulfate.

Boundary reactions, extracellular space, both ways: Uracil; Vanillate; Xanthine; Xanthosine 5'-phosphate; Xanthosine; Xylotriose; D-Xylose; Xylobiose.

Boundary reactions, cytosol, leaves the system: 4-Hydroxy-benzyl alcohol; 5'-deoxyribose; Lipoate (protein bound); Siroheme.